# Ascorbate and aldarate metabolism - Takifugu flavidus (sansaifugu)
KEGG pathway tfs00053
Organism: Takifugu flavidus (sansaifugu) (Eukaryotes > Animals > Fishes > other Teleostei)
The steps and any description are KEGG's general ones. This genome's genes are matched to them by orthology.
Class: Metabolism > Carbohydrate metabolism

## Ascorbate biosynthesis, animals, glucose-1P => ascorbate (module M00129, partly present)
1) D-Glucose 1-phosphate => UDP-glucose. UTP + D-Glucose 1-phosphate <=> Diphosphate + UDP-glucose (R00289, EC 2.7.7.9). Catalysed by UTP--glucose-1-phosphate uridylyltransferase: ugp2a (130527456), ugp2b (130533757).
2) UDP-glucose => UDP-glucuronate. UDP-glucose + H2O + 2 NAD+ <=> UDP-glucuronate + 2 NADH + 2 H+ (R00286, EC 1.1.1.22). Catalysed by UDPglucose 6-dehydrogenase: ugdh (130526973).
3) UDP-glucuronate <=> beta-D-Glucuronoside. UDP-glucuronate + ROH <=> UDP + beta-D-Glucuronoside (R01383, EC 2.4.1.17). Catalysed by glucuronosyltransferase: 130517841, 130521716, 130521717, 130521718, 130521721, 130521728, ugt5g1 (130522527), 130525948, 130525949, 130526278, 130526279, 130526281, 130526282, 130526754, 130534956, 130535858, ugt5d1 (130537945), 130538722, 130538850, 130538851.
4) beta-D-Glucuronoside => D-Glucuronate. H2O + beta-D-Glucuronoside <=> D-Glucuronate + Alcohol (R01478, EC 3.2.1.31). Catalysed by beta-glucuronidase: gusb (130537998); klotho: kl (130537935).
5) D-Glucuronate <=> L-Gulonate. L-Gulonate + NADP+ <=> D-Glucuronate + NADPH + H+ (R01481, EC 1.1.1.2). Catalysed by alcohol dehydrogenase (NADP+): akr1a1a (130526479), akr1a1b (130528434).
6) L-Gulonate <=> L-Gulono-1,4-lactone. L-Gulono-1,4-lactone + H2O <=> L-Gulonate (R02933, EC 3.1.1.17). Catalysed by gluconolactonase: rgn (130522459).
7) L-Gulono-1,4-lactone => Ascorbate. Reaction R03184 then R00647 or R10053. No gene is listed for this step.

## UDP-GlcA biosynthesis, myo-inositol => GlcA => UDP-GlcA (module M00994, partly present)
1) myo-Inositol => D-Glucuronate. myo-Inositol + Oxygen <=> D-Glucuronate + H2O (R01184, EC 1.13.99.1). Catalysed by inositol oxygenase: miox (130536003).
2) D-Glucuronate <=> D-Glucuronate 1-phosphate. ATP + D-Glucuronate <=> ADP + D-Glucuronate 1-phosphate (R01476, EC 2.7.1.43). Catalysed by glucuronokinase: 130522405, 130534959.
3) D-Glucuronate 1-phosphate => UDP-glucuronate. Reaction R01381. No gene is listed for this step.

## Further reactions
L-Galactose => L-Galactono-1,4-lactone. L-Galactose + NAD+ <=> L-Galactono-1,4-lactone + NADH + H+ (R07675, EC 1.1.1.122). Catalysed by D-threo-aldose 1-dehydrogenase: hsd17b14 (130515550).
UDP-glucuronate => D-Glucuronate. UDP-glucuronate + H2O <=> UDP + D-Glucuronate (R08615, EC 2.4.1.17). Catalysed by glucuronosyltransferase: 130517841, 130521716, 130521717, 130521718, 130521721, 130521728, ugt5g1, 130525948, 130525949, 130526278, 130526279, 130526281, 130526282, 130526754, 130534956, 130535858, ugt5d1, 130538722, 130538850, 130538851.
D-Glucuronolactone <=> D-Glucarate. D-Glucuronolactone + NAD+ + 2 H2O <=> D-Glucarate + NADH + H+ (R02957, EC 1.2.1.3). Catalysed by aldehyde dehydrogenase (NAD+): aldh16a1 (130515064), 130533094, 130535159, 130535160, aldh3a2b (130537864); aldehyde dehydrogenase family 9 member A1: 130528117, aldh9a1b (130538401); aldehyde dehydrogenase family 7 member A1: aldh7a1 (130528198).
2,5-Dioxopentanoate <=> 2-Oxoglutarate. 2,5-Dioxopentanoate + NADP+ + H2O <=> 2-Oxoglutarate + NADPH + H+ (R00264, EC 1.2.1.3). Catalysed by aldehyde dehydrogenase (NAD+): aldh16a1, 130533094, 130535159, 130535160, aldh3a2b.
